Lipoprotein biosynthesis (diacylglyceryl transfer) in Reyranella soli

Class: Protein modification. Proteins placed by automatic annotation (unreviewed entries).

Member: phosphatidylglycerol--prolipoprotein diacylglyceryl transferase (EC 2.5.1.145). Genes: lgt (RSO01_55050, A0A512NHB8)
  L-cysteinyl-[prolipoprotein] + a 1,2-diacyl-sn-glycero-3-phospho-(1'-sn-glycerol) = an S-1,2-diacyl-sn-glyceryl-L-cysteinyl-[prolipoprotein] + sn-glycerol 1-phosphate + H(+) [RHEA:56712]
